FAD biosynthesis in Roseicella frigidaeris

Class: Cofactor biosynthesis. Proteins placed by automatic annotation (unreviewed entries).

Sub-pathway: FAD from FMN
Step 1 of 1: FAD synthase (EC 2.7.7.2); riboflavin kinase (EC 2.7.1.26). Genes: DOO78_07865 (A0A327MH50)
  FMN + ATP + H(+) = FAD + diphosphate [RHEA:17237]
  riboflavin + ATP = FMN + ADP + H(+) [RHEA:14357]
